S-methyl-5-thio-α-D-ribose 1-phosphate degradation I

Organism: Micromonas pusilla CCMP1545
Source: MpusillaCyc enzyme list, placed on PMN pathways by enzyme name (computationally predicted pathway/genome database)

Identifier: PWY-4361
Pathway class: S-methyl-5-thio-α-D-ribose 1-phosphate Degradation
Part of: L-methionine salvage cycle II (plants)
Linked pathways: S-methyl-5-thio-α-D-ribose 1-phosphate -> S-methyl-5'-thioadenosine degradation II; L-methionine -> S-adenosyl-L-methionine biosynthesis

Summary (from the reference record of this pathway):
General Background Polyamines, organic molecules with multiple amino groups, are critical for proper regulation of the cell cycle, and are synthesized in large amounts in rapidly growing cells. During polyamine synthesis L-methionine is consumed through the utilization of S-adenosyl-L-methionine (SAM), in a reaction that releases S-methyl-5'-thioadenosine (MTA) (see the pathway spermidine biosynthesis I for an example). MTA is a strong inhibitor of polyamine biosynthesis and transmethylation reactions, and its concentration is tightly regulated. This control is achieved through the methionine salvage I (bacteria and plants) pathway, where MTA is recycled through a series of reactions that convert its 5-methylthio-D-ribose moiety to L-methionine. About This Pathway The methionine salvage pathway is found in a wide variety of organisms, including bacteria, protozoa, plants and mammals. It has been partially characterized for a number of organisms, including rat [PMID 7852397, 7068632, 7007366], plants, yeast [PMID 3906034], bacteria and protozal parasites [PMID 8585735, 11443076]. The best characterized pathway is from the Gram-negative bacterium Klebsiella pneumoniae [PMID 8694776, 11371200, 9880484, 7852397, 8227039]. However, the initial steps of the methionine salvage pathway, between S-methyl-5'-thioadenosine (MTA) and 5-methylthioribulose-1-phosphate (MTRP), are different between microorganisms (such as the bacteria Klebsiella pneumoniae [PMID 8694776] and Bacillus subtilis [PMID 12022921]), protozoa (such as Giardia intestinalis and Plasmodium falciparum [PMID 2854458]) and mammalian cells. This pathway shows the methionine salvage pathway utilized by most bacteria. In all cases, MTRP is subsequently recycled to L-methionine by the same route. This metabolic differences in the first step of the pathway are being exploited for developing new drugs targeted against pathogenic microorganisms that utilize the MTA nucleosidase-MTR kinase pathway [PMID 2854458, 2153115, 1929327]. MTRP is coverted to 5-(methylthio)-2,3-dioxopentyl phosphate by the extraction of a water molecule, and the later is converted to 1,2-dihydroxy-5-(methylthio)pent-1-en-3-one by the enzyme 2,3-diketo-5-methylthiopentyl-1-phosphate enolase, which at least in some strains, such as Bacillus subtilis, is a member of the RubisCO protein family [PMID 17352497]. 1,2-dihydroxy-5-(methylthio)pent-1-en-3-one can be oxidized to 2-oxo-4-methylthiobutanoate (KMTB) non-enzymatically in the presence of air [PMID 7852397]. However, in the cell this reaction is catalyzed by the enzyme acireductone dioxygenase [Ni(II)-requiring] [PMID 11371200, 9880484]. It is yet unknown whether the non-enzymatic reaction occurs in vivo [PMID 7852397]. 1,2-dihydroxy-5-(methylthio)pent-1-en-3-one can also be oxidized to formate and 3-S-methylmercaptopropionate, which is a shunt of the methionine salvage pathway (see methylthiopropionate biosynthesis) [PMID 11371200, 9880484, 7852397]. Interestingly, the two reactions are catalyzed by enzymes that share a common polypeptide sequence and differ only in the metal ion present. The Fe-ARD enzyme catalyzes the conversion to 2-oxo-4-methylthiobutanoate, while the Ni-ARD enzyme produces 3-S-methylmercaptopropionate [PMID 12022880]. The purpose of this off-pathway reaction is yet unknown; it may, however, provide a mechanism for regulating L-methionine levels in vivo [PMID 11371200]. This Pathway in Plants: In plants, this methionine recycling pathway is known as the MTA or Yang Cycle. While studying the production of ethylene in apple fruit tissue, Baur and Yang noted that, although methionine was in quantities sufficient for the production of ethylene only for a few hours, ethylene was being produced for months. Since no volatile sulfur was detected, it was postulated that it was recycled to replenish the methionine pool. It was later shown that the methylthio group of MTA was recycled to methionine via 5'-methylthioribose (MTR) and 5'-methylthioribose-1-phosphate (MTR-1-P). It was initially thought that this methylthio group was transferred to a four carbon acceptor molecule such as homoserine to regenerate methionine. Later studies however showed that in plants, like in yeast cells, rat liver and bacterial extracts, the ribose moiety of MTA was also incorporated into the 2-aminobutyrate moiety of methionine. In animals, MTA is also recycled to methionine but not through the production of MTR. Instead, MTA is phosphorolytically cleaved by MTA phosphorylase (EC 2.4.2.28) to yield MTR-1-P. Although the participation of α-keto-γ-methylthiobutyric acid (KMB) as an intermediate in the Yang Cycle has been demonstrated in avocado extracts, little is known of the exact nature of the intermediates involved in the rest of the cycle. Key Notes on the plant Enzymes: Few enzymes have been characterized in plants for this pathway, and even fewer have been characterized with nucleic and/or protein sequences. The section of the pathway from SAM to MTR is fairly well characterized with enzymes purified from several species: methionine-adenosyltransferases (SAM), ACC synthases, MTA nucleosidases and MTR kinases. The latter part of the pathway, leading to the formation of KMB, has proven elusive. The conversion of KMB to methionine appears to occur rapidly as KMB does not seem to accumulate in plants. Recently, an enzyme from rice catalyzing the Fe2+-acireductone dioxygenase step (EC 1.13.11.54) has been isolated. This enzyme appears to have a preference for Fe2+ rather than Ni2+ suggesting the enzyme might be involved mostly in the methionine salvage I (bacteria and plants) rather than the shunt pathway producing the cytotoxic compound 3-S-methylthiopropionate (methylthiopropionate biosynthesis) [PMID 16297065]. Review: [PMID 19946895]

Steps:
1. S-methyl-5-thio-α-D-ribose 1-phosphate => 5-(methylsulfanyl)-ribulose 1-phosphate (EC 5.3.1.23; 5.3.1.23-RXN)
   enzyme: 5-methylthioribose-1-phosphate isomerase, encoded by MICPUC2.EUGENE.0000040680
2. 5-(methylsulfanyl)-ribulose 1-phosphate => 5-(methylsulfanyl)-2,3-dioxopentyl 1-phosphate + H2O (EC 4.2.1.109; R145-RXN)
   no enzyme is linked to this step in the database
3. 5-(methylsulfanyl)-2,3-dioxopentyl 1-phosphate => H+ + 2-hydroxy-5-(methylsulfanyl)-3-oxopent-1-enyl 1-phosphate (EC 5.3.2.5; R82-RXN)
   no enzyme is linked to this step in the database
4. 2-hydroxy-5-(methylsulfanyl)-3-oxopent-1-enyl 1-phosphate + H2O => 1,2-dihydroxy-5-(methylsulfanyl)pent-1-en-3-one + phosphate (EC 3.1.3.87; R83-RXN)
   no enzyme is linked to this step in the database
5. 1,2-dihydroxy-5-(methylsulfanyl)pent-1-en-3-one + dioxygen => H+ + 4-(methylsulfanyl)-2-oxobutanoate + formate (EC 1.13.11.54; R147-RXN)
   no enzyme is linked to this step in the database
6. 2-oxoglutaramate + L-methionine <=> L-glutamine + 4-(methylsulfanyl)-2-oxobutanoate (EC 2.6.1; RXN-15650)
   no enzyme is linked to this step in the database
7. 2-oxoglutaramate + H2O => 2-oxoglutarate + ammonium (EC 3.5.1.3, 3.5.1.111; RXN-13072)
   no enzyme is linked to this step in the database

Genes (1): MICPUC2.EUGENE.0000040680
